Thiamine metabolism in Psychrobacter glaciei
Subsystem of Psychrobacter_glaciei_A27_bc71_testmultiplegenomes (TheMEMOLab/SalmonMicrobialGenomeAtlas_SMGA), a genome-scale metabolic model of Psychrobacter glaciei. It holds 9 reactions and 6 genes.
The model file names no subsystems; reactions are grouped by the subsystem or pathway that their identifiers have in BiGG, VMH, KEGG or MetaCyc, so a group may be only a fragment of its pathway.

reaction | equation | compartment | EC | gene rule | PMID
Thiamin hydrolase | H2O + Thiamin => H+ + 4-Amino-5-hydroxymethyl-2-methylpyrimidine + 4-Methyl-5-(2-hydroxyethyl)-thiazole | cytosol | 3.5.99.2 | Psychrobacter_glaciei_A27_bc71__testmultiplegenomes.RAST.CDS.2072 | -
ATP 4 amino 5 hydroxymethyl 2 methylpyrimidine 5 phosphotransferase | ATP + 4-Amino-5-hydroxymethyl-2-methylpyrimidine => H+ + ADP + 4-Amino-2-methyl-5-phosphomethylpyrimidine | cytosol | 2.7.1.49 | Psychrobacter_glaciei_A27_bc71__testmultiplegenomes.RAST.CDS.399 | -
ATP 4 amino 2 methyl 5 phosphomethylpyrimidine phosphotransferase | ATP + H+ + 4-Amino-2-methyl-5-phosphomethylpyrimidine => ADP + 2-Methyl-4-amino-5-hydroxymethylpyrimidine diphosphate | cytosol | 2.7.4.7 | Psychrobacter_glaciei_A27_bc71__testmultiplegenomes.RAST.CDS.399 | -
2 methyl 4 amino 5 hydroxymethylpyrimidine diphosphate 4 methyl 5 2 phosphoethyl thiazole 2 methyl 4 aminopyridine 5 methenyltransferase | 4-Methyl-5-(2-phosphoethyl)-thiazole + 2-Methyl-4-amino-5-hydroxymethylpyrimidine diphosphate => Diphosphate + Thiamin monophosphate | cytosol | 2.5.1.3 | Psychrobacter_glaciei_A27_bc71__testmultiplegenomes.RAST.CDS.1123 | -
ATP thiamin phosphate phosphotransferase | ATP + H+ + Thiamin monophosphate => ADP + Thiamine diphosphate | cytosol | 2.7.4.16 | Psychrobacter_glaciei_A27_bc71__testmultiplegenomes.RAST.CDS.34 | -
thiamine phosphate diphosphorylase | 2 H+ + 2-Methyl-4-amino-5-hydroxymethylpyrimidine diphosphate + 2-(2-Carboxy-4-methylthiazol-5-yl)ethyl phosphate => Diphosphate + CO2 + Thiamin monophosphate | cytosol | 2.5.1.3 | Psychrobacter_glaciei_A27_bc71__testmultiplegenomes.RAST.CDS.1123 | -
thiC gene name | S-Adenosyl-L-methionine + 5-amino-1-(5-phospho-D-ribosyl)imidazole <=> H+ + L-Methionine + Formate + 4-Amino-2-methyl-5-phosphomethylpyrimidine + 5'-Deoxyadenosine + Carbon monoxide | cytosol | 4.1.99.17 | Psychrobacter_glaciei_A27_bc71__testmultiplegenomes.RAST.CDS.282 | -
ATP thiamine phosphotransferase | ATP + Thiamin => H+ + ADP + Thiamin monophosphate | cytosol | 2.7.1.89 | unknown gene | -
1 Deoxy D xylulose 5 phosphate pyruvate lyase carboxylating | H+ + Pyruvate + Glyceraldehyde 3-phosphate => CO2 + 1-deoxy-D-xylulose 5-phosphate | cytosol | 2.2.1.7 | Psychrobacter_glaciei_A27_bc71__testmultiplegenomes.RAST.CDS.501 | -